# Fancl
Organism: Rattus norvegicus (translated from human by orthology)
Identifier: D3ZAU3

Regulation collected from pathway and interaction resources:
- A6ICD0 activates Fancl [DIP, HINT, Lit-BM-17, SIGNOR, SPIKE, Wang; PMID 24389026, 16916645, 19111657, 21775430, 24623813, 25464845, 26046368, 28162934, 30335751, 31873223, 32092106, 32420600, 33686268, 36385258, 17768402]
- Fancd2 activates Fancl [HINT, SPIKE, Wang; PMID 24623813, 25489943, 27986371, 28162934, 30335751, 30456385, 31253762, 32092106, 32420600, 32510829, 33686268, 36385258, 17488615]
- Fanci activates Fancl [HINT, SPIKE, Wang; PMID 24623813, 27986371, 30456385, 32092106, 32510829, 33686268, 36385258, 17488615]
- Fancb activates Fancl [HINT, Lit-BM-17, Wang; PMID 16720839, 17396147, 33686268]
- Pcna (DNA sliding clamp PCNA) activates Fancl [HINT, SPIKE; PMID 20937699, 30456385]
- A0A8I5ZXN2 acts on Fancl [HPRD, PhosphoPoint; PMID 15761153]
- Acvr1 (Activin receptor type-1) acts on Fancl [HPRD, PhosphoPoint; PMID 15761153]
- Atr activates Fancl [SPIKE, Wang; PMID 15314022]
- Chek1 (Serine/threonine-protein kinase Chk1) activates Fancl [SPIKE, Wang; PMID 19861535]
- Gsk3b acts on Fancl [PhosphoSite; PMID 23783032]
- Tgfbr1 acts on Fancl [HPRD, PhosphoPoint; PMID 15761153]
- Foxp3 regulates transcription of Fancl [HTRIdb; PMID 20554955]
- Binding partners, no direction known: Fanca [HINT, Wang; PMID 17289582, 17396147]; Fance [HINT, Wang; PMID 33686268]; Hes1 [HPRD, Lit-BM-17, Wang; PMID 18550849]; Ube2w [HINT, Lit-BM-17; PMID 19111657, 21229326, 19549727]; Ube2wl1 [HINT, Lit-BM-17; PMID 19111657, 21229326, 19549727]